Oxidative phosphorylation - Kluyvera sp. CRP
KEGG pathway klu00190
Organism: Kluyvera sp. CRP (Prokaryotes > Bacteria > Enterobacteria > Kluyvera)
Derived from the reference map by orthology, which does not show that the pathway is active here.
Class: Metabolism > Energy metabolism

## Reactions
* Succinate + Quinone => Fumarate + Hydroquinone. Quinone + Succinate <=> Hydroquinone + Fumarate (R02164, EC 1.3.5.1). Catalysed by succinate dehydrogenase flavoprotein subunit: sdhA (K7B04_12420); succinate dehydrogenase iron-sulfur subunit: sdhB (K7B04_12425); succinate dehydrogenase cytochrome b subunit: sdhC (K7B04_12410); succinate dehydrogenase membrane anchor subunit: sdhD (K7B04_12415); succinate dehydrogenase flavoprotein subunit: frdA (K7B04_02845); succinate dehydrogenase iron-sulfur subunit: K7B04_02850; succinate dehydrogenase subunit C: frdC (K7B04_02855); succinate dehydrogenase subunit D: frdD (K7B04_02860).
* Ubiquinone + NADH + H+ => Ubiquinol + NAD+. Ubiquinone + NADH + H+ + 4 H+ <=> Ubiquinol + NAD+ + 4 H+ (R11945, EC 7.1.1.2). Catalysed by NADH-quinone oxidoreductase subunit A: nuoA (K7B04_22130); NADH-quinone oxidoreductase subunit B: nuoB (K7B04_22125); NADH-quinone oxidoreductase subunit E: nuoE (K7B04_22115); NADH-quinone oxidoreductase subunit F: nuoF (K7B04_22110); NADH-quinone oxidoreductase subunit G: nuoG (K7B04_22105); NADH-quinone oxidoreductase subunit H: nuoH (K7B04_22100); NADH-quinone oxidoreductase subunit I: nuoI (K7B04_22095); NADH-quinone oxidoreductase subunit J: nuoJ (K7B04_22090); NADH-quinone oxidoreductase subunit K: nuoK (K7B04_22085); NADH-quinone oxidoreductase subunit L: nuoL (K7B04_22080); NADH-quinone oxidoreductase subunit M: nuoM (K7B04_22075); NADH-quinone oxidoreductase subunit N: nuoN (K7B04_22070); NADH-quinone oxidoreductase subunit C/D: nuoC (K7B04_22120).

## Other genes on the map
* K7B04_16380: NAD(P)/FAD-dependent oxidoreductase [K03885; EC 1.6.5.9]
* cyoE (K7B04_11200): heme o synthase [K02257; EC 2.5.1.141]
* K7B04_11205: cytochrome o ubiquinol oxidase subunit IV [K02300]
* K7B04_11210: cytochrome o ubiquinol oxidase subunit III [K02299]
* cyoB (K7B04_11215): cytochrome o ubiquinol oxidase subunit I [K02298; EC 7.1.1.3]
* cyoA (K7B04_11220): cytochrome o ubiquinol oxidase subunit II [K02297; EC 7.1.1.3]
* K7B04_17980: cytochrome ubiquinol oxidase subunit I [K00425; EC 7.1.1.7]
* cydA (K7B04_12470): cytochrome ubiquinol oxidase subunit I [K00425; EC 7.1.1.7]
* cydB (K7B04_17985): cytochrome d ubiquinol oxidase subunit II [K00426; EC 7.1.1.7]
* cydB (K7B04_12475): cytochrome d ubiquinol oxidase subunit II [K00426; EC 7.1.1.7]
* cydX (K7B04_12480): cytochrome bd-I oxidase subunit CydX [K00424; EC 7.1.1.7]
* atpA (K7B04_05120): F0F1 ATP synthase subunit alpha [K02111; EC 7.1.2.2, 7.2.2.1]
* atpD (K7B04_05130): F0F1 ATP synthase subunit beta [K02112; EC 7.1.2.2, 7.2.2.1]
* atpG (K7B04_05125): F0F1 ATP synthase subunit gamma [K02115]
* atpH (K7B04_05115): F0F1 ATP synthase subunit delta [K02113]
* atpC (K7B04_05135): F0F1 ATP synthase subunit epsilon [K02114]
* atpB (K7B04_05100): F0F1 ATP synthase subunit A [K02108]
* atpF (K7B04_05110): F0F1 ATP synthase subunit B [K02109]
* atpE (K7B04_05105): F0F1 ATP synthase subunit C [K02110]
* ppa (K7B04_02450): inorganic diphosphatase [K01507; EC 3.6.1.1]
* K7B04_17370: inorganic diphosphatase [K01507; EC 3.6.1.1]
* ppk1 (K7B04_23085): polyphosphate kinase 1 [K00937; EC 2.7.4.1]

## Compounds on the reference map, across all species
H2O; ATP; NAD+; NADH; Oxygen; ADP; Orthophosphate; Diphosphate; Succinate; H+; Fumarate; Triphosphate

## Modules complete in this genome
* Fumarate reductase, prokaryotes (M00150)
* Cytochrome bd ubiquinol oxidase (M00153)
* NADH:quinone oxidoreductase, prokaryotes (M00144)
* Succinate dehydrogenase, prokaryotes (M00149)
* Cytochrome o ubiquinol oxidase (M00417)
* F-type ATPase, prokaryotes and chloroplasts (M00157)
